Pathway: Teichoic acid biosynthesis - Geomonas subterranea
KEGG pathway gsub00552
Organism: Geomonas subterranea (Prokaryotes > Bacteria > Thermodesulfobacteriota > Geomonas)
The steps and any description are KEGG's general ones. This genome's genes are matched to them by orthology.
Class: Metabolism > Glycan biosynthesis and metabolism

[Reactions]
- di-trans,poly-cis-Undecaprenyl diphosphate => di-trans,poly-cis-Undecaprenyl phosphate. di-trans,poly-cis-Undecaprenyl diphosphate + H2O <=> di-trans,poly-cis-Undecaprenyl phosphate + Orthophosphate (R05627, EC 3.6.1.27). Catalysed by undecaprenyl-diphosphatase: KP001_07300.
- UDP-N-acetyl-D-glucosamine + di-trans,poly-cis-Undecaprenyl phosphate => N-Acetyl-alpha-D-glucosaminyl-diphospho-ditrans,octacis-undecaprenol. UDP-N-acetyl-D-glucosamine + di-trans,poly-cis-Undecaprenyl phosphate <=> N-Acetyl-alpha-D-glucosaminyl-diphospho-ditrans,octacis-undecaprenol + UMP (R12859, EC 2.7.8.33). Catalysed by UDP-GlcNAc:undecaprenyl-phosphate/decaprenyl-phosphate GlcNAc-1-phosphate transferase: KP001_03110.
- UDP-D-glucose + 1,2-Diacyl-sn-glycerol => alpha-Glc-DAG. UDP-D-glucose + 1,2-Diacyl-sn-glycerol <=> UDP + alpha-Glc-DAG (R12902, EC 2.4.1.337). Catalysed by 1,2-diacylglycerol 3-alpha-glucosyltransferase: KP001_03155.
